A KEGG organism pathway
Organism: Anatilimnocola aggregata (Prokaryotes > Bacteria > Planctomycetota > Anatilimnocola)
The steps and any description are KEGG's general ones. This genome's genes are matched to them by orthology.

[Genes]
* ETAA8_00330: D-alanyl-D-alanine dipeptidase [K08641; EC 3.4.13.22]
* ETAA8_64200: Ddl-like protein [K01921; EC 6.3.2.4]
* ETAA8_64210: Ddl-like protein [K01921; EC 6.3.2.4]

This pathway is Vancomycin resistance - Anatilimnocola aggregata.
KEGG pathway aagg01502
Class: Human Diseases > Drug resistance: antimicrobial

Vancomycin (VCM) is a glycopeptide antibiotic agent that inhibits the synthesis of peptidolgycan in the production of bacterial cell walls. It is active in most Gram-positive bacteria and acts by binding to the D-Ala-D-Ala C-terminus of pentapeptide, thus blocking the addition of subunits to the peptidoglycan backbone. The resistance to VCM was first described among enterococci in the late 1980s in Europe. Subsequently, vancomycin-resistant enteococci (VRE) have been observed in many countries. The genes encoding resistance are carried on plasmids that can tranfer themselves from cell to cell and on tranponsons that can jump from plamids to the chromosome. Up to now, at least six resistance operon types are characterized, namely VanA, VanB, VanC, VanD, VanE and VanG. The VanA and VanB operons are detected on plasmids or in the chromosome, whereas the rest are found in the chromosome. In addition, Streptomyces, which is non-pathogenic, non-glycopeptide-producing actinomycete, also shows high-level resistance to VCM. In Streptomyces, novel genes (vanK and vanJ) are characterized with no counterparts found in the resistance clusters of pathogenic bacteria. The expression of vancomycin resistance pathway is induced by the VanS-VanR two component system, and D-Ala-D-Lac or D-Ala-D-Ser dipsipeptides are formed in place of D-Ala-D-Ala dipeptide. Thus, VCM cannot bind to pentadepsipeptide[D-Lac] or pentadepsipeptide[D-Ser]. The D-Ala-D-Lac variation shows high levels of resistance to VCM, especially in VanA type, wheras the D-Ala-D-Ser variation shows low levels of resistance. The modified pepidoglycan can interact with cross-linking enzymes (PBPs), thus cell wall is successfully formed.
